Pathway: Base excision repair - Lactobacillus mulieris
KEGG pathway lmul03410
Organism: Lactobacillus mulieris (Prokaryotes > Bacteria > Bacilli > Lactobacillus)
Derived from the reference map by orthology, which does not show that the pathway is active here.
Only part of this genome's gene assignments is listed here.
Class: Genetic Information Processing > Replication and repair

Genes
* PUW59_00180: exodeoxyribonuclease III [K01142; EC 3.1.11.2]
* ligA (PUW59_01530): NAD-dependent DNA ligase LigA [K01972; EC 6.5.1.2]
* PUW59_06555: uracil-DNA glycosylase [K03648; EC 3.2.2.27]
* PUW59_00560: DNA-3-methyladenine glycosylase [K03652; EC 3.2.2.21]
* recJ (PUW59_05525): single-stranded-DNA-specific exonuclease [K07462; EC 3.1.-.-]
* mutM (PUW59_02345): DNA-formamidopyrimidine glycosylase [K10563; EC 3.2.2.23, 4.2.99.18]
